Acetyl-CoA biosynthesis in Bifidobacterium parmae

Class: Metabolic intermediate biosynthesis. Proteins placed by automatic annotation (unreviewed entries).

Sub-pathway: acetyl-CoA from acetate
Step 1 of 2: acetate kinase (EC 2.7.2.1). Genes: ackA (Uis4E_0304, A0A2N5J5E0)
  acetate + ATP = acetyl phosphate + ADP [RHEA:11352]
